Protein homeostasis > ubiquitin-proteasome system > ubiquitin-fold protein conjugation > Cullin-based ubiquitylation complexes > SKP1-CUL1-FBX (SCF) E3 ubiquitin ligase complexes > F-BOX substrate adaptor activities > substrate adaptor (UFO)
Lotus japonicus, MapMan bin assignment (PLAZA 5.0)

Identifier: 19.2.2.8.1.4.1
Parent bin: Protein homeostasis > ubiquitin-proteasome system > ubiquitin-fold protein conjugation > Cullin-based ubiquitylation complexes > SKP1-CUL1-FBX (SCF) E3 ubiquitin ligase complexes > F-BOX substrate adaptor activities

Genes assigned to this bin (1):
- Lj4g0026547
